flurbiprofen pharmacodynamics pathway
Canis lupus familiaris, Rat Genome Database Pathway Ontology annotations

The pathway of flurbiprofen-target interaction and of the biochemical or physiological responses to drug. The drug is used in the treatment of arthritis and dental pain and also as a pre-operative solution.  Genetic variations can cause differences in the response of the organism to the drug.

Identifier: PW:0002524
Parent terms: is a flurbiprofen drug pathway
Evidence codes: ISO sequence orthology

Genes annotated directly: ISO from SMPDB (25):
PLA2G4B, GPX1, ALOX15B, CYP2U1, ALOX12B, GGT1, AKR1C3, LOC484867, CYP2B6, LTC4S, PRXL2B, CYP2E1, PTGES, ALOX15, EPHX2, LTA4H, ALOX5, ALOX12, PTGS1, PTGDS, LOC610164, PTGIS, PTGS2, CYP2J2, TBXAS1
